CTP biosynthesis via de novo pathway in Brucella daejeonensis

Class: Pyrimidine metabolism. Proteins placed by automatic annotation (unreviewed entries).

Sub-pathway: UDP from UMP (UMPK route)
Step 1 of 1: UMP kinase (EC 2.7.4.22). Genes: pyrH (FHS76_001671, A0A7W9AX14)
  UMP + ATP = UDP + ADP [RHEA:24400]

Sub-pathway: CTP from UDP
Step 2 of 2: CTP synthase (glutamine hydrolyzing) (EC 6.3.4.2). Genes: pyrG (FHS76_001694, A0A7W9EL06)
  UTP + L-glutamine + ATP + H2O = CTP + L-glutamate + ADP + phosphate + 2 H(+) [RHEA:26426]
  L-glutamine + H2O = L-glutamate + NH4(+) [RHEA:15889]
  UTP + NH4(+) + ATP = CTP + ADP + phosphate + 2 H(+) [RHEA:16597]
